Pathway: Selenocompound metabolism - Rouxiella chamberiensis
KEGG pathway rcb00450
Organism: Rouxiella chamberiensis (Prokaryotes > Bacteria > Enterobacteria > Rouxiella)
The steps and any description are KEGG's general ones. This genome's genes are matched to them by orthology.
Class: Metabolism > Metabolism of other amino acids

Reactions
  L-Seryl-tRNA(Sec) + Selenophosphoric acid => L-Selenocysteinyl-tRNA(Sec). L-Seryl-tRNA(Sec) + Selenophosphoric acid <=> L-Selenocysteinyl-tRNA(Sec) + Orthophosphate (R08219, EC 2.9.1.1). Catalysed by L-seryl-tRNA(Ser) seleniumtransferase: O1V66_15250.
  Selenate => Adenylyl selenate. ATP + Selenate <=> Diphosphate + Adenylyl selenate (R04929, EC 2.7.7.4). Catalysed by sulfate adenylyltransferase subunit 1: cysN (O1V66_13965); sulfate adenylyltransferase subunit 2: cysD (O1V66_13970).
  L-Selenocysteine => L-Selenocystathionine. O-Phosphorylhomoserine + L-Selenocysteine <=> L-Selenocystathionine + Orthophosphate (R04944, EC 2.5.1.48). Catalysed by cystathionine gamma-synthase: metB (O1V66_16630).
  L-Selenocystathionine => Selenohomocysteine. L-Selenocystathionine + H2O <=> Selenohomocysteine + Ammonia + Pyruvate (R04941, EC 4.4.1.13). Catalysed by cysteine-S-conjugate beta-lyase: O1V66_04235.
  Selenohomocysteine => L-Selenomethionine. Selenohomocysteine + 5-Methyltetrahydropteroyltri-L-glutamate <=> L-Selenomethionine + Tetrahydropteroyltri-L-glutamate (R09365, EC 2.1.1.14). Catalysed by 5-methyltetrahydropteroyltriglutamate--homocysteine methyltransferase: O1V66_04815.
  L-Selenomethionine => Methaneselenol. L-Selenomethionine + H2O <=> Methaneselenol + Ammonia + 2-Oxobutanoate (R04770, EC 4.4.1.11). Catalysed by methionine-gamma-lyase: O1V66_17720.
  L-Selenomethionine => Selenomethionyl-tRNA(Met). ATP + L-Selenomethionine + tRNA(Met) <=> AMP + Diphosphate + Selenomethionyl-tRNA(Met) (R04773, EC 6.1.1.10). Catalysed by methionyl-tRNA synthetase: metG (O1V66_05830).
  L-Selenocysteine => L-Selenocystathionine. O-Succinyl-L-homoserine + L-Selenocysteine <=> L-Selenocystathionine + Succinate (R04946, EC 2.5.1.48). Catalysed by cystathionine gamma-synthase: metB.
  Selenite => Hydrogen selenide. Hydrogen selenide + 3 NADP+ + 3 H2O <=> Selenite + 3 NADPH + 5 H+ (R03596, EC 1.8.1.9). Catalysed by thioredoxin reductase (NADPH): trxB (O1V66_11270).
  Methylselenic acid => Methaneselenol. 2 NADPH + 2 H+ + Methylselenic acid <=> 2 NADP+ + 2 H2O + Methaneselenol (R09372, EC 1.8.1.9). Catalysed by thioredoxin reductase (NADPH): trxB.
